Pathway: Homologous recombination - Dehalococcoides sp. UCH007
KEGG pathway duc03440
Organism: Dehalococcoides sp. UCH007 (Prokaryotes > Bacteria > Chloroflexota > Dehalococcoides)
Genes are placed on KEGG's reference pathway by orthology. The organism may not use every step.
Class: Genetic Information Processing > Replication and repair

Homologous recombination (HR) is essential for the accurate repair of DNA double-strand breaks (DSBs), potentially lethal lesions. HR takes place in the late S-G2 phase of the cell cycle and involves the generation of a single-stranded region of DNA, followed by strand invasion, formation of a Holliday junction, DNA synthesis using the intact strand as a template, branch migration and resolution. It is investigated that RecA/Rad51 family proteins play a central role. The breast cancer susceptibility protein Brca2 and the RecQ helicase BLM (Bloom syndrome mutated) are tumor suppressors that maintain genome integrity, at least in part, through HR.

[Genes]
* recJ (UCH007_08030): single-stranded-DNA-specific exonuclease [K07462; EC 3.1.-.-]
* ssb (UCH007_00690): single-strand DNA-binding protein [K03111]
* ssb (UCH007_08790): single-strand DNA-binding protein [K03111]
* recO (UCH007_05050): DNA repair protein RecO [K03584]
* recR (UCH007_05080): recombination protein RecR [K06187]
* recA (UCH007_14750): RecA protein [K03553]
* polA (UCH007_11510): DNA polymerase I [K02335; EC 2.7.7.7]
* ruvA (UCH007_03740): Holliday junction ATP-dependent DNA helicase [K03550]
* ruvB (UCH007_01490): Holliday junction ATP-dependent DNA helicase RuvB [K03551; EC 5.6.2.4]
* ruvB (UCH007_05290): Holliday junction ATP-dependent DNA helicase RuvB [K03551; EC 5.6.2.4]
* ruvC (UCH007_03750): crossover junction endodeoxyribonuclease [K01159; EC 3.1.21.10]
* recG (UCH007_10350): ATP-dependent DNA helicase RecG [K03655; EC 5.6.2.4]
* dnaE (UCH007_12170): DNA polymerase III subunit alpha [K02337; EC 2.7.7.7]
* UCH007_01810: DNA polymerase sliding clamp [K02338; EC 2.7.7.7]
* dnaN (UCH007_09750): DNA polymerase III subunit beta [K02338; EC 2.7.7.7]
* dnaX (UCH007_05100): DNA polymerase III subunit gamma/tau [K02343; EC 2.7.7.7]
* UCH007_00450: hypothetical protein [K02340; EC 2.7.7.7]
* holB (UCH007_04630): putative DNA polymerase III subunit delta' [K02341; EC 2.7.7.7]
* priA (UCH007_02720): primosomal protein N' [K04066; EC 5.6.2.4]
